Peptidoglycan biosynthesis in Anaerococcus obesiensis

Class: Cell wall biogenesis. Proteins placed by automatic annotation (unreviewed entries).

Member: D-alanine--D-alanine ligase (EC 6.3.2.4). Genes: ddl (I6H46_01155, A0A7T7UU43)
  2 D-alanine + ATP = D-alanyl-D-alanine + ADP + phosphate + H(+) [RHEA:11224]
Member: UDP-N-acetylmuramate dehydrogenase (EC 1.3.1.98). Genes: murB (I6H46_06980, A0A7T7UT41)
  UDP-N-acetyl-alpha-D-muramate + NADP(+) = UDP-N-acetyl-3-O-(1-carboxyvinyl)-alpha-D-glucosamine + NADPH + H(+) [RHEA:12248]
Member: glutamate racemase (EC 5.1.1.3). Genes: murI (I6H46_05140, A0A7T7USC4)
  L-glutamate = D-glutamate [RHEA:12813]
Member: UDP-N-acetylmuramoyl-L-alanine--D-glutamate ligase (EC 6.3.2.9). Genes: murD (I6H46_09395, A0A7T7UU10)
  UDP-N-acetyl-alpha-D-muramoyl-L-alanine + D-glutamate + ATP = UDP-N-acetyl-alpha-D-muramoyl-L-alanyl-D-glutamate + ADP + phosphate + H(+) [RHEA:16429]
Member: UDP-N-acetylglucosamine 1-carboxyvinyltransferase (EC 2.5.1.7). Genes: murA (I6H46_09215, A0A7T7UTN6)
  phosphoenolpyruvate + UDP-N-acetyl-alpha-D-glucosamine = UDP-N-acetyl-3-O-(1-carboxyvinyl)-alpha-D-glucosamine + phosphate [RHEA:18681]
Member: UDP-N-acetylmuramate--L-alanine ligase (EC 6.3.2.8). Genes: murC (I6H46_08310, A0A7T7ZV89)
  UDP-N-acetyl-alpha-D-muramate + L-alanine + ATP = UDP-N-acetyl-alpha-D-muramoyl-L-alanine + ADP + phosphate + H(+) [RHEA:23372]
Member: UDP-N-acetylmuramoyl-tripeptide--D-alanyl-D-alanine ligase (EC 6.3.2.10). Genes: murF (I6H46_01160, A0A7T7UU52)
  D-alanyl-D-alanine + UDP-N-acetyl-alpha-D-muramoyl-L-alanyl-gamma-D-glutamyl-meso-2,6-diaminopimelate + ATP = UDP-N-acetyl-alpha-D-muramoyl-L-alanyl-gamma-D-glutamyl-meso-2,6-diaminopimeloyl-D-alanyl-D-alanine + ADP + phosphate + H(+) [RHEA:28374]
Member: phospho-N-acetylmuramoyl-pentapeptide-transferase (EC 2.7.8.13). Genes: mraY (I6H46_09400, A0A7T7UTV5)
  UDP-N-acetyl-alpha-D-muramoyl-L-alanyl-gamma-D-glutamyl-meso-2,6-diaminopimeloyl-D-alanyl-D-alanine + di-trans,octa-cis-undecaprenyl phosphate = di-trans,octa-cis-undecaprenyl diphospho-N-acetyl-alpha-D-muramoyl-L-alanyl-D-glutamyl-meso-2,6-diaminopimeloyl-D-alanyl-D-alanine + UMP [RHEA:28386]
Member: undecaprenyldiphospho-muramoylpentapeptide beta-N-acetylglucosaminyltransferase (EC 2.4.1.227). Genes: murG (I6H46_09390, A0A7T7UTQ5)
  di-trans,octa-cis-undecaprenyl diphospho-N-acetyl-alpha-D-muramoyl-L-alanyl-D-glutamyl-meso-2,6-diaminopimeloyl-D-alanyl-D-alanine + UDP-N-acetyl-alpha-D-glucosamine = di-trans,octa-cis-undecaprenyl diphospho-[N-acetyl-alpha-D-glucosaminyl-(1->4)]-N-acetyl-alpha-D-muramoyl-L-alanyl-D-glutamyl-meso-2,6-diaminopimeloyl-D-alanyl-D-alanine + UDP + H(+) [RHEA:31227]
Member: lipid II isoglutaminyl synthase (glutamine-hydrolyzing) (EC 6.3.5.13); glutaminase (EC 3.5.1.2). Genes: gatD (I6H46_08375, A0A7T7ZVQ9)
  beta-D-GlcNAc-(1->4)-Mur2Ac(oyl-L-Ala-gamma-D-Glu-L-Lys-D-Ala-D-Ala)-di-trans,octa-cis-undecaprenyl diphosphate + L-glutamine + ATP + H2O = beta-D-GlcNAc-(1->4)-Mur2Ac(oyl-L-Ala-D-isoglutaminyl-L-Lys-D-Ala-D-Ala)-di-trans,octa-cis-undecaprenyl diphosphate + L-glutamate + ADP + phosphate + H(+) [RHEA:57928]
  L-glutamine + H2O = L-glutamate + NH4(+) [RHEA:15889]
Member: lipid II isoglutaminyl synthase (glutamine-hydrolyzing) (EC 6.3.5.13). Genes: murT (I6H46_08380, A0A7T7ZUV5)
  beta-D-GlcNAc-(1->4)-Mur2Ac(oyl-L-Ala-gamma-D-Glu-L-Lys-D-Ala-D-Ala)-di-trans,octa-cis-undecaprenyl diphosphate + L-glutamine + ATP + H2O = beta-D-GlcNAc-(1->4)-Mur2Ac(oyl-L-Ala-D-isoglutaminyl-L-Lys-D-Ala-D-Ala)-di-trans,octa-cis-undecaprenyl diphosphate + L-glutamate + ADP + phosphate + H(+) [RHEA:57928]
  beta-D-GlcNAc-(1->4)-Mur2Ac(oyl-L-Ala-gamma-D-O-P-Glu-L-Lys-D-Ala-D-Ala)-di-trans,octa-cis-undecaprenyl diphosphate + NH4(+) = beta-D-GlcNAc-(1->4)-Mur2Ac(oyl-L-Ala-D-isoglutaminyl-L-Lys-D-Ala-D-Ala)-di-trans,octa-cis-undecaprenyl diphosphate + phosphate + H(+) [RHEA:57932]
  beta-D-GlcNAc-(1->4)-Mur2Ac(oyl-L-Ala-gamma-D-Glu-L-Lys-D-Ala-D-Ala)-di-trans,octa-cis-undecaprenyl diphosphate + ATP = beta-D-GlcNAc-(1->4)-Mur2Ac(oyl-L-Ala-gamma-D-O-P-Glu-L-Lys-D-Ala-D-Ala)-di-trans,octa-cis-undecaprenyl diphosphate + ADP [RHEA:59488]
Other members. Genes: I6H46_05330 (A0A7T7USE5), murJ (I6H46_05150, A0A7T7USE6), I6H46_00275 (A0A7T7UTV4), murE (I6H46_01960, A0A7T7ZVC9)
